L-phenylalanine biosynthesis in Winogradskyella wandonensis

Class: Amino-acid biosynthesis. Proteins placed by automatic annotation (unreviewed entries).

Sub-pathway: phenylpyruvate from prephenate
Step 1 of 1: prephenate dehydratase (EC 4.2.1.51). Genes: DFQ05_1239 (A0A4R1KS92)
  prephenate + H(+) = 3-phenylpyruvate + CO2 + H2O [RHEA:21648]
